# Valine, leucine and isoleucine degradation - Methanohalophilus portucalensis
KEGG pathway mpot00280
Organism: Methanohalophilus portucalensis (Prokaryotes > Archaea > Methanobacteriota > Methanohalophilus)
Projected from a reference pathway through KEGG orthologs, so not all of it need apply to this organism.
Class: Metabolism > Amino acid metabolism

Reactions
- L-Leucine <=> 4-Methyl-2-oxopentanoate. L-Leucine + 2-Oxoglutarate <=> 4-Methyl-2-oxopentanoate + L-Glutamate (R01090, EC 2.6.1.42). Catalysed by branched-chain amino acid aminotransferase: BKM01_00560.
- 4-Methyl-2-oxopentanoate => 3-Methylbutanoyl-CoA. 4-Methyl-2-oxopentanoate + CoA + 2 Oxidized ferredoxin <=> 3-Methylbutanoyl-CoA + CO2 + 2 Reduced ferredoxin + H+ (R08566, EC 1.2.7.7). Catalysed by 2-oxoisovalerate ferredoxin oxidoreductase alpha subunit: BKM01_04765; 2-oxoisovalerate ferredoxin oxidoreductase beta subunit: BKM01_04760; 2-oxoisovalerate ferredoxin oxidoreductase delta subunit: BKM01_04770.
- Acetyl-CoA <=> Acetoacetyl-CoA. 2 Acetyl-CoA <=> CoA + Acetoacetyl-CoA (R00238, EC 2.3.1.9). Catalysed by acetyl-CoA C-acetyltransferase: BKM01_05645.
- Acetyl-CoA + Acetoacetyl-CoA => (S)-3-Hydroxy-3-methylglutaryl-CoA. (S)-3-Hydroxy-3-methylglutaryl-CoA + CoA <=> Acetyl-CoA + H2O + Acetoacetyl-CoA (R01978, EC 2.3.3.10). Catalysed by hydroxymethylglutaryl-CoA synthase: BKM01_05640.
- L-Valine <=> 3-Methyl-2-oxobutanoic acid. L-Valine + 2-Oxoglutarate <=> 3-Methyl-2-oxobutanoic acid + L-Glutamate (R01214, EC 2.6.1.42). Catalysed by branched-chain amino acid aminotransferase: BKM01_00560.
- 3-Methyl-2-oxobutanoic acid => 2-Methylpropanoyl-CoA. 3-Methyl-2-oxobutanoic acid + CoA + 2 Oxidized ferredoxin <=> 2-Methylpropanoyl-CoA + CO2 + 2 Reduced ferredoxin + H+ (R07160, EC 1.2.7.7). Catalysed by 2-oxoisovalerate ferredoxin oxidoreductase alpha subunit: BKM01_04765; 2-oxoisovalerate ferredoxin oxidoreductase beta subunit: BKM01_04760; 2-oxoisovalerate ferredoxin oxidoreductase delta subunit: BKM01_04770.
- (S)-3-Methyl-2-oxopentanoic acid => (S)-2-Methylbutanoyl-CoA. (S)-3-Methyl-2-oxopentanoic acid + CoA + 2 Oxidized ferredoxin <=> (S)-2-Methylbutanoyl-CoA + CO2 + 2 Reduced ferredoxin + H+ (R08567, EC 1.2.7.7). Catalysed by 2-oxoisovalerate ferredoxin oxidoreductase alpha subunit: BKM01_04765; 2-oxoisovalerate ferredoxin oxidoreductase beta subunit: BKM01_04760; 2-oxoisovalerate ferredoxin oxidoreductase delta subunit: BKM01_04770.
- L-Isoleucine <=> (S)-3-Methyl-2-oxopentanoic acid. L-Isoleucine + 2-Oxoglutarate <=> (S)-3-Methyl-2-oxopentanoic acid + L-Glutamate (R02199, EC 2.6.1.42). Catalysed by branched-chain amino acid aminotransferase: BKM01_00560.
